Organism: Ricinus communis. PlantSEED functional roles with their genes and reactions; genes were assigned by protein similarity to curated Arabidopsis enzymes.

Diacylglycerol cholinephosphotransferase (EC 2.7.8.2)
  genes: 30138.m003845
  CDPcholine + 1,2-Diacyl-sn-glycerol <=> CMP + H+ + Lecithin
Phosphatidylcholine:diacylglycerol cholinephosphotransferase (EC 2.7.8.-)
  genes: 29841.m002865
  (nothing) <=> (nothing)

PlantSEED subsystem: PUFA enrichment in oilseed.
Class: Lipids
MetaCyc pathways covered: diacylglycerol biosynthesis (PUFA enrichment in oilseed)